EMBL GEMs Parageobacillus caldoxylosilyticus NBRC 107762: genome-scale metabolic model of Parageobacillus caldoxylosilyticus NBRC 107762
Built automatically with CarveMe from the RefSeq genome (Machado et al. 2018, PMID 30192979).

The model has 1635 reactions, 1139 metabolites and 901 genes. Metabolites by compartment: cytosol 768, extracellular space 210, periplasm 161.
The model file names no subsystems; reactions are grouped by the subsystem or pathway that their identifiers have in BiGG, VMH, KEGG or MetaCyc, so a group may be only a fragment of its pathway.

Subsystems (reactions, genes):
- Exchange and demand reactions: 210, 0
- Transport: 106, 119
- Alternate Carbon Metabolism: 105, 94
- Cofactor and Prosthetic Group Biosynthesis: 100, 97
- Transport, Inner Membrane: 99, 46
- Glycerophospholipid metabolism: 97, 14
- Nucleotide Salvage Pathway: 89, 47
- Transport, Outer Membrane Porin: 74, 2
- Cell Envelope Biosynthesis: 69, 33
- Membrane Lipid Metabolism: 46, 26
- Inorganic Ion Transport and Metabolism: 35, 11
- Transport, extracellular: 34, 23
- Reactions with no subsystem: 30, 22
- Arginine and proline metabolism: 29, 40
- Amino acids and related molecules: 25, 22
- Methionine Metabolism: 21, 11
- Tyrosine, Tryptophan, and Phenylalanine Metabolism: 21, 24
- Glycolysis / Gluconeogenesis: 20, 31
- Valine, leucine, and isoleucine metabolism: 19, 16
- Purine and Pyrimidine Biosynthesis: 19, 21
- Transport, Outer Membrane: 16, 2
- Carbohydrates and related molecules: 15, 14
- Cysteine Metabolism: 14, 16
- Threonine and Lysine Metabolism: 13, 19
- Citric Acid Cycle: 12, 16
- Pyruvate metabolism: 11, 12
- Histidine metabolism: 11, 12
- Oxidative Phosphorylation: 11, 13
- Folate Metabolism: 10, 13
- Nucleotides and nucleic acids: 9, 7
- Glycine and Serine Metabolism: 9, 12
- Pentose phosphate pathway: 9, 11
- Membrane Metabolism: 9, 1
- 4 hydroxyphenylacetate catabolism: 8, 6
- Valine, leucine and isoleucine degradation: 7, 9
- Phosphate and sulfur: 7, 1
- Nitrogen metabolism: 7, 3
- Lipids: 6, 7
- Amino Acid Metabolism: 6, 4
- Alanine and Aspartate Metabolism: 6, 9
- Lysine metabolism: 6, 4
- Aromatic Compound degradation: 6, 2
- Mannan Metabolism: 6, 2
- Anaplerotic Reactions: 6, 7
- Coenzymes and prosthetic groups: 5, 5
- Starch and sucrose metabolism: 5, 5
- Membrane bioenergetics: 5, 12
- NAD Metabolism: 5, 4
- Nucleotide Metabolism: 4, 4
- Murein Recycling: 4, 7
- TCA cycle: 4, 7
- Sulfur metabolism: 4, 3
- Purine metabolism: 4, 4
- Methylglyoxal Metabolism: 4, 9
- Butanoate metabolism: 4, 5
- Pyrimidine metabolism: 4, 3
- Fructose and mannose metabolism: 4, 5
- Galactose metabolism: 4, 2
- Xylan Metabolism: 4, 2
- Glutamate metabolism: 4, 6
- Aromatic Acid Breakdown: 3, 4
- Fatty Acid Degradation: 3, 8
- Glycerolipid metabolism: 3, 7
- Starch metabolism: 3, 2
- ATP-driven transport: 3, 8
- Fatty acid activation: 3, 4
- Energy Metabolism: 3, 1
- Glyoxylate and dicarboxylate metabolism: 3, 8
- Glyoxylate Metabolism: 3, 3
- Murein Biosynthesis: 3, 3
- Pentose and glucuronate interconversions: 3, 2
- Propanoate metabolism: 2, 4
- Tryptophan metabolism: 2, 4
- Glycine, serine and threonine metabolism: 2, 4
- Aromatic Compounds Degradation, Toluene Pathway: 2, 1
- Other Amino Acid Metabolism: 2, 3
- Secondary transporters: 2, 1
- Riboflavin metabolism: 2, 2
- Fatty acid synthesis: 2, 0
- Photosynthesis: 2, 1
- Glucan Metabolism: 2, 1
- Biomass and maintenance functions: 2, 3
- Ubiquinone and other terpenoid-quinone biosynthesis: 1, 1
- Benzoate degradation: 1, 2
- Urea cycle and metabolism of amino groups: 1, 1
- Vitamins & Cofactor Biosynthesis: 1, 1
- Alternate Carbon, Butanediol Metabolism: 1, 3
- Pyruvate Met: 1, 1
- Purine metabolism (De novo): 1, 2
- Stickland Reaction: 1, 1
- Redox Metabolism: 1, 3
- beta-Alanine metabolism: 1, 0
- Alternate Carbon and Nitrogen source, Amines and Polyamines Metabolism: 1, 1
- Cellulose Metabolism: 1, 0
- Other function: 1, 1
- Folate biosynthesis: 1, 1
- Pyrimidine catabolism: 1, 1
- Fatty Acid Metabolism: 1, 0
- Methane metabolism: 1, 3
- Respiratory chain: 1, 0
- Putative Transporters: 1, 0
- One carbon pool by folate: 1, 1
- Glycogen Metabolism: 1, 1
- Glutathione metabolism: 1, 1
- Tyrosine metabolism: 1, 2
- Terpenoid backbone biosynthesis: 1, 1
- Citrate cycle (TCA cycle): 1, 1
- Central Metabolism: 1, 1
- Laminarine Metabolism: 1, 1
- Inositol phosphate metabolism: 1, 0
- 1 2 Propanediol Catabolism: 1, 1
- Inositol Metabolism: 1, 1
- Wood Ljungadhl Pathway: 1, 0
- Nicotinate and nicotinamide metabolism: 1, 1
- Other: 1, 0
- Vitamins and Cofactor Biosynthesis: 1, 1
- Vitamin B6 metabolism: 1, 1
- Raffinose Metabolism: 1, 1
- Nucleotides: 1, 1
- PEP-dependent transporter: 1, 0
- Oxidoreduction of electron transfer metabolites: 1, 1
- SUCC transport: 1, 1
- Cofactor and Prosthetic Group Metabolism: 1, 4
- Thiamine metabolism: 1, 1
- Aminosugar metabolism: 1, 1
- UREA CYCLE: 1, 7

Biomass reaction Biomass reaction: 0.000215957 10-Formyltetrahydrofolate + 0.497466 L-Alanine + 0.000215957 S-Adenosyl-L-methionine + 0.286451 L-Arginine + 0.233442 L-Asparagine + 0.233442 L-Aspartate + 52.4155 ATP + 0.00504062 Calcium + 0.00504062 Chloride + 0.000557809 Coenzyme A + 9.68419e-05 Co2+ + 0.129292 CTP + 0.000686609 Cu2+ + 0.0886878 L-Cysteine + 0.0253397 DATP + 0.0261638 DCTP + 0.0261638 DGTP + 0.0253397 DTTP + 0.000215957 Flavin adenine dinucleotide oxidized + 0.00650293 Fe2+ + 0.00756142 Fe3+ + 0.254849 L-Glutamine + 0.254849 L-Glutamate + 0.59329 Glycine + 0.208303 GTP + 47.0666 H2O + 0.0917461 L-Histidine + 0.281354 L-Isoleucine + 0.189029 Potassium + 0.436303 L-Leucine + 0.332324 L-Lysine + 0.148832 L-Methionine + 0.00840103 Magnesium + 0.000215957 5,10-Methylenetetrahydrofolate + 0.000669178 Mn2+ + 9.68419e-05 Menaquinol 8 + 0.00177318 Nicotinamide adenine dinucleotide + 0.000432883 Nicotinamide adenine dinucleotide phosphate + 0.179414 L-Phenylalanine + 0.214074 L-Proline + 0.000215957 Pyridoxal 5'-phosphate + 0.000215957 Riboflavin + 0.208977 L-Serine + 0.004201 Sulfate + 0.000215957 5,6,7,8-Tetrahydrofolate + 0.000215957 Thiamine diphosphate + 0.245675 L-Threonine + 0.0550478 L-Tryptophan + 0.133541 L-Tyrosine + 0.0968419 Undecaprenyl-diphospho-N-acetylmuramoyl-(N-acetylglucosamine)-L-ala-D-glu-meso-2,6-diaminopimeloyl-D-ala-D-ala + 0.139553 UTP + 0.409798 L-Valine + 0.000330231 Zinc => 52.2462 ADP + 52.2462 H+ + 52.242 Phosphate + 0.749462 Diphosphate